Organism: Microvirga flocculans. Proteins placed by automatic annotation (unreviewed entries).

Other members. Genes: GGR34_001388 (A0A7W6IE04)

Pathway: urate degradation (purine metabolism) in Microvirga flocculans.
